EMBL GEMs Rhodococcus kyotonensis KB10: Nucleotide Metabolism
Organism: Rhodococcus kyotonensis KB10
3 reactions and 3 genes.
The model file names no subsystems; reactions are grouped by the subsystem or pathway that their identifiers have in BiGG, VMH, KEGG or MetaCyc, so a group may be only a fragment of its pathway.

- AMP + Inorganic triphosphate ⇌ ADP + Diphosphate in the cytosol. Adenylate kinase (Inorganic triphosphate) (EC 2.7.4.3), encoded by WP_068432273.1.
- ATP + Ammonium + UTP → ADP + CTP + 2 H+ + Phosphate in the cytosol. CTP synthase  NH3 (EC 6.3.4.2), encoded by WP_068431446.1.
- H+ + H2O + 5-Methylcytosine ⇌ Ammonium + Thymine in the cytosol. 5-Methylcytosine aminohydrolase (EC 3.5.4.1), encoded by WP_068423624.1.

Genes: WP_068432273.1, WP_068431446.1, WP_068423624.1